Amino acid metabolism > degradation > aromatic amino acid > tyrosine > fumarylacetoacetate hydrolase (FAH)
Carpinus fangiana, MapMan bin assignment (PLAZA 5.0)

Identifier: 4.2.8.4.4
Parent bin: Amino acid metabolism > degradation > aromatic amino acid > tyrosine

Genes assigned to this bin (1):
- Cfa000109
